D-gluconate degradation in Thamnophis sirtalis

Class: Carbohydrate acid metabolism. Proteins placed by automatic annotation (unreviewed entries).

Member: gluconokinase (EC 2.7.1.12). Genes: IDNK (A0A6I9YSP7)
  D-gluconate + ATP = 6-phospho-D-gluconate + ADP + H(+) [RHEA:19433]
